Pathway: Sulfur metabolism - Pseudomonas triclosanedens
KEGG pathway ptrl00920
Organism: Pseudomonas triclosanedens (Prokaryotes > Bacteria > other Gammaproteobacteria > Pseudomonas)
The steps and any description are KEGG's general ones. This genome's genes are matched to them by orthology.
Only part of this genome's gene assignments is listed here.
Class: Metabolism > Energy metabolism

## Assimilatory sulfate reduction, sulfate => H2S (module M00176, complete in this genome)
1. Sulfate <=> Adenylyl sulfate. ATP + Sulfate <=> Diphosphate + Adenylyl sulfate (R00529, EC 2.7.7.4). Catalysed by bifunctional enzyme CysN/CysC: cysN (OU419_05605); sulfate adenylyltransferase subunit 2: cysD (OU419_05600).
2. Adenylyl sulfate => 3'-Phosphoadenylyl sulfate. ATP + Adenylyl sulfate <=> ADP + 3'-Phosphoadenylyl sulfate (R00509, EC 2.7.1.25). Catalysed by adenylylsulfate kinase: cysC (OU419_26820); bifunctional enzyme CysN/CysC: cysN.
3. 3'-Phosphoadenylyl sulfate => Sulfite. Thioredoxin + 3'-Phosphoadenylyl sulfate <=> Thioredoxin disulfide + Sulfite + Adenosine 3',5'-bisphosphate (R02021, EC 1.8.4.8). Catalysed by phosphoadenosine phosphosulfate reductase: OU419_11790.
4. Sulfite <=> Hydrogen sulfide. Hydrogen sulfide + 3 NADP+ + 3 H2O <=> Sulfite + 3 NADPH + 3 H+ (R00858, EC 1.8.1.2). Catalysed by sulfite reductase (NADPH) flavoprotein alpha-component: OU419_05260, OU419_12750; sulfite reductase (NADPH) hemoprotein beta-component: OU419_03610, OU419_12205.

## Cysteine biosynthesis, serine => cysteine (module M00021, complete in this genome)
1. L-Serine => O-Acetyl-L-serine. L-Serine + Acetyl-CoA <=> O-Acetyl-L-serine + CoA (R00586, EC 2.3.1.30). Catalysed by serine O-acetyltransferase: OU419_17995, cysE (OU419_22120).
2. O-Acetyl-L-serine + Hydrogen sulfide => L-Cysteine. O-Acetyl-L-serine + Hydrogen sulfide <=> L-Cysteine + Acetate (R00897, EC 2.5.1.47). Catalysed by cysteine synthase: OU419_18000, cysK (OU419_20825).

## Dimethylsulfoniopropionate (DMSP) degradation, demethylation pathway, DMSP => methanethiol (module M00990, partly present)
1. S,S-Dimethyl-beta-propiothetin => 3-(Methylthio)propanoate. Reaction R10333.
2. 3-(Methylthio)propanoate => 3-(Methylthio)propanoyl-CoA. ATP + 3-(Methylthio)propanoate + CoA <=> AMP + Diphosphate + 3-(Methylthio)propanoyl-CoA (R10820, EC 6.2.1.44). Catalysed by 3-(methylthio)propionyl---CoA ligase: OU419_15795.
3. 3-(Methylthio)propanoyl-CoA => 3-(Methylthio)acryloyl-CoA. 3-(Methylthio)propanoyl-CoA + Acceptor <=> 3-(Methylthio)acryloyl-CoA + Reduced acceptor (R11130, EC 1.3.99.41). Catalysed by 3-(methylsulfanyl)propanoyl-CoA dehydrogenase: OU419_02720, OU419_02730, OU419_02735, OU419_08300, OU419_15800, OU419_26935.
4. 3-(Methylthio)acryloyl-CoA => Methanethiol + Acetaldehyde. Reaction R10936.

## Further reactions
  3'-Phosphoadenylyl sulfate => Adenylyl sulfate. 3'-Phosphoadenylyl sulfate + H2O <=> Adenylyl sulfate + Orthophosphate (R00508, EC 3.1.3.7). Catalysed by 3'(2'), 5'-bisphosphate nucleotidase: cysQ (OU419_01995).
  O-Succinyl-L-homoserine + Hydrogen sulfide => Succinate + L-Homocysteine. O-Succinyl-L-homoserine + Hydrogen sulfide <=> L-Homocysteine + Succinate (R01288, EC 2.5.1.48). Catalysed by cystathionine gamma-synthase: OU419_24595.
  Thiosulfate => Sulfite. Thiosulfate + Cyanide ion <=> Sulfite + Thiocyanate (R01931, EC 2.8.1.1). Catalysed by thiosulfate/3-mercaptopyruvate sulfurtransferase: OU419_20915, rhdA (OU419_25680); thiosulfate sulfurtransferase: glpE (OU419_02875).
  L-Homoserine => O-Succinyl-L-homoserine. Succinyl-CoA + L-Homoserine <=> CoA + O-Succinyl-L-homoserine (R01777, EC 2.3.1.46). Catalysed by homoserine O-acetyltransferase/O-succinyltransferase: OU419_02180.
  Taurine => Sulfite. Taurine + 2-Oxoglutarate + Oxygen <=> Sulfite + Aminoacetaldehyde + Succinate + CO2 (R05320, EC 1.14.11.17). Catalysed by taurine dioxygenase: tauD (OU419_24620).
  Alkanesulfonate => Sulfite. Alkanesulfonate + Reduced FMN + Oxygen <=> Aldehyde + FMN + Sulfite + H2O (R07210, EC 1.14.14.5). Catalysed by FMN reductase: msuE (OU419_12570), ssuE (OU419_20650); alkanesulfonate monooxygenase: ssuD (OU419_12575), ssuD (OU419_13925), ssuD (OU419_20640).
  Dimethyl sulfone => Methanesulfonic acid. Dimethyl sulfone + 2 Reduced FMN + 2 Oxygen <=> Methanesulfonic acid + Formaldehyde + 2 FMN + 2 H2O (R10203, EC 1.14.14.35). Catalysed by dimethylsulfone monooxygenase: sfnG (OU419_12380).
  Methanesulfonic acid => Sulfite. Methanesulfonic acid + Reduced FMN + Oxygen <=> FMN + Sulfite + H2O + Formaldehyde (R10206, EC 1.14.14.34, 1.14.14.5). Catalysed by FMN reductase: msuE, ssuE; alkanesulfonate monooxygenase: ssuD.

## Other genes on the map
  OU419_27430: sulfate ABC transporter ATP-binding protein [K02045; EC 7.3.2.3]
  cysT (OU419_27420): sulfate/thiosulfate transport system permease protein [K02046]
  cysW (OU419_27425): sulfate/thiosulfate transport system permease protein [K02047]
  OU419_24630: taurine ABC transporter ATP-binding protein [K10831; EC 7.6.2.7]
  tauA (OU419_24635): taurine transport system substrate-binding protein [K15551]
  OU419_00760: ABC transporter substrate-binding protein [K15553]
  OU419_15380: ABC transporter substrate-binding protein [K15553]
  OU419_00750: ABC transporter ATP-binding protein [K15555; EC 7.6.2.14]
  OU419_15390: ABC transporter ATP-binding protein [K15555; EC 7.6.2.14]
  ssuB (OU419_20630): aliphatic sulfonates ABC transporter ATP-binding protein [K15555; EC 7.6.2.14]
  OU419_20655: ABC transporter ATP-binding protein [K15555; EC 7.6.2.14]

## Modules complete in this genome
  Cysteine biosynthesis, serine => cysteine (M00021)
  Assimilatory sulfate reduction, sulfate => H2S (M00176)
